# Pentose and glucuronate interconversions - Methanotorris igneus
KEGG pathway mig00040
Organism: Methanotorris igneus (Prokaryotes > Archaea > Methanobacteriota > Methanotorris)
Projected from a reference pathway through KEGG orthologs, so not all of it need apply to this organism.
Only part of this genome's gene assignments is listed here.
Class: Metabolism > Carbohydrate metabolism

[Reactions]
- D-Glucose 1-phosphate => UDP-glucose. UTP + D-Glucose 1-phosphate <=> Diphosphate + UDP-glucose (R00289, EC 2.7.7.9). Catalysed by UTP--glucose-1-phosphate uridylyltransferase: Metig_0400.
- D-Ribulose 5-phosphate <=> D-Xylulose 5-phosphate (R01529, EC 5.1.3.1). Catalysed by ribulose-phosphate 3-epimerase: Metig_0683.
- D-Ribulose 1-phosphate <=> Glycerone phosphate + Glycolaldehyde (R12696, EC 4.1.2.17). Catalysed by L-fuculose-phosphate aldolase: Metig_1335.
